L-lysine biosynthesis via DAP pathway in Holospora elegans E1

Class: Amino-acid biosynthesis. Proteins placed by automatic annotation (unreviewed entries).

Sub-pathway: (S)-tetrahydrodipicolinate from L-aspartate
Step 1 of 4: aspartate kinase (EC 2.7.2.4). Genes: HE1_00499 (A0A023DY58)
  L-aspartate + ATP = 4-phospho-L-aspartate + ADP [RHEA:23776]
Step 3 of 4: 4-hydroxy-tetrahydrodipicolinate synthase (EC 4.3.3.7). Genes: HE1_00585 (A0A023DY75)
  L-aspartate 4-semialdehyde + pyruvate = (2S,4S)-4-hydroxy-2,3,4,5-tetrahydrodipicolinate + H2O + H(+) [RHEA:34171]

Sub-pathway: LL-2,6-diaminopimelate from (S)-tetrahydrodipicolinate (succinylase route)
Step 3 of 3: succinyl-diaminopimelate desuccinylase (EC 3.5.1.18). Genes: HE1_00364 (A0A023DXY8)
  N-succinyl-(2S,6S)-2,6-diaminopimelate + H2O = (2S,6S)-2,6-diaminopimelate + succinate [RHEA:22608]

Sub-pathway: DL-2,6-diaminopimelate from LL-2,6-diaminopimelate
Step 1 of 1: diaminopimelate epimerase (EC 5.1.1.7). Genes: HE1_00847 (A0A023E0G8)
  (2S,6S)-2,6-diaminopimelate = meso-2,6-diaminopimelate [RHEA:15393]
